Organism: Mus musculus (translated from human by orthology)

Regulation collected from pathway and interaction resources:
Ar (Androgen receptor) regulates transcription of [this gene product] [HTRIdb; PMID 20610535]
Foxp3 (Forkhead box protein P3) regulates transcription of [this gene product] [HTRIdb; PMID 20554955]

Target: Tmem184b
Identifier: Q8BG09
Protein name: Transmembrane protein 184B